Citrate cycle (TCA cycle) - Hydrocurvibacter mobilis
KEGG pathway hmz00020
Organism: Hydrocurvibacter mobilis (Prokaryotes > Bacteria > Campylobacterota > Hydrocurvibacte)
Projected from a reference pathway through KEGG orthologs, so not all of it need apply to this organism.
Only part of this genome's gene assignments is listed here.
Class: Metabolism > Carbohydrate metabolism

The citrate cycle (TCA cycle, Krebs cycle) is an important aerobic pathway for the final steps of the oxidation of carbohydrates and fatty acids. The cycle starts with acetyl-CoA, the activated form of acetate, derived from glycolysis and pyruvate oxidation for carbohydrates and from beta oxidation of fatty acids. The two-carbon acetyl group in acetyl-CoA is transferred to the four-carbon compound of oxaloacetate to form the six-carbon compound of citrate. In a series of reactions two carbons in citrate are oxidized to CO2 and the reaction pathway supplies NADH for use in the oxidative phosphorylation and other metabolic processes. The pathway also supplies important precursor metabolites including 2-oxoglutarate. At the end of the cycle the remaining four-carbon part is transformed back to oxaloacetate. According to the genome sequence data, many organisms seem to lack genes for the full cycle, but contain genes for specific segments.

## Citrate cycle, second carbon oxidation, 2-oxoglutarate => oxaloacetate (module M00011, complete in this genome)
Step 1: 2-Oxoglutarate + Enzyme N6-(lipoyl)lysine => [Dihydrolipoyllysine-residue succinyltransferase] S-succinyldihydrolipoyllysine. Reaction R00621 then R03316 or R01700.
Step 2: [Dihydrolipoyllysine-residue succinyltransferase] S-succinyldihydrolipoyllysine <=> Succinyl-CoA + Enzyme N6-(dihydrolipoyl)lysine. Reaction R02570.
Step 3: Enzyme N6-(dihydrolipoyl)lysine <=> Enzyme N6-(lipoyl)lysine. Reaction R07618.
  Alternative to steps 1-2: 2-Oxoglutarate <=> Succinyl-CoA. 2 Reduced ferredoxin + Succinyl-CoA + CO2 + 2 H+ <=> 2 Oxidized ferredoxin + 2-Oxoglutarate + CoA (R01197, EC 1.2.7.11, 1.2.7.3). Catalysed by 2-oxoglutarate/2-oxoacid ferredoxin oxidoreductase subunit beta: WCX87_05730.
Step 4: Succinyl-CoA <=> Succinate. ATP + Succinate + CoA <=> ADP + Orthophosphate + Succinyl-CoA (R00405, EC 6.2.1.5). Catalysed by succinyl-CoA synthetase alpha subunit: sucD (WCX87_05745); succinyl-CoA synthetase beta subunit: sucC (WCX87_05750).
Step 5: Succinate <=> Fumarate. Quinone + Succinate <=> Hydroquinone + Fumarate (R02164, EC 1.3.5.1). Catalysed by succinate dehydrogenase flavoprotein subunit: sdhA (WCX87_04795).
Step 6: Fumarate <=> (S)-Malate. (S)-Malate <=> Fumarate + H2O (R01082, EC 4.2.1.2). Catalysed by fumarate hydratase, class II: fumC (WCX87_05755).
Step 7: (S)-Malate <=> Oxaloacetate. (S)-Malate + NAD+ <=> Oxaloacetate + NADH + H+ (R00342, EC 1.1.1.37). Catalysed by malate dehydrogenase: mdh (WCX87_05760).

## Citrate cycle, first carbon oxidation, oxaloacetate => 2-oxoglutarate (module M00010, complete in this genome)
Step 1: Oxaloacetate + Acetyl-CoA <=> Citrate. Reaction R00351.
Step 2: Citrate <=> Isocitrate. Citrate <=> cis-Aconitate + H2O (R01325, EC 4.2.1.3). Catalysed by aconitate hydratase 2 / 2-methylisocitrate dehydratase: acnB (WCX87_05795). Then: Isocitrate <=> cis-Aconitate + H2O (R01900, EC 4.2.1.3). Catalysed by aconitate hydratase 2 / 2-methylisocitrate dehydratase: acnB. Alternatively: Citrate <=> Isocitrate (R01324, EC 4.2.1.3). Catalysed by aconitate hydratase 2 / 2-methylisocitrate dehydratase: acnB.
Step 3: Isocitrate => 2-Oxoglutarate. Reaction R01899 then R00268 or R00267 or R00709.

## Further reactions
  Pyruvate <=> Acetyl-CoA. 2 Reduced ferredoxin + Acetyl-CoA + CO2 + 2 H+ <=> 2 Oxidized ferredoxin + Pyruvate + CoA (R01196, EC 1.2.7.1, 1.2.7.11). Catalysed by 2-oxoglutarate/2-oxoacid ferredoxin oxidoreductase subunit beta: WCX87_05730; pyruvate-ferredoxin/flavodoxin oxidoreductase: nifJ (WCX87_05100).

## Modules complete in this genome
  Citrate cycle, first carbon oxidation, oxaloacetate => 2-oxoglutarate (M00010)
  Citrate cycle, second carbon oxidation, 2-oxoglutarate => oxaloacetate (M00011)
  Pyruvate oxidation, pyruvate => acetyl-CoA (M00307)
